# TGF-beta signaling pathway - Octopus sinensis (East Asian common octopus)
KEGG pathway osn04350
Organism: Octopus sinensis (East Asian common octopus) (Eukaryotes > Animals > other Protostomes > Mollusks)
Derived from the reference map by orthology, which does not show that the pathway is active here.
Class: Environmental Information Processing > Signal transduction

Interactions and regulation (reference wiring, genes placed by orthology)
  Key: -> activation, -| inhibition, => induced expression, =| repressed expression, --- binding, -+- dissociation, ..> indirect effect, -/- lost interaction, ... state change.
  115227489 [BMP2] group (115227489 [BMP2], 115231476 [BMP2], 118761052 [BMP2], 115217374 [BMP4]) -> 115213859 [BMPR1B]/115210224 [ACVR1]
  115213859 [BMPR1B]/115210224 [ACVR1] -> 115221704 [SMAD1] (phosphorylation)
  115213859 [BMPR1B]/115210224 [ACVR1] --- 115220704 [BMPR2]; 115216496 [NEO1]
  115230021 [RGMA] --- 115213859 [BMPR1B]/115210224 [ACVR1]
  115221704 [SMAD1] -> 115218961 [SMAD4]
  115217655 [GREM] -| 115231476 [BMP2] group (115227489 [BMP2], 115231476 [BMP2], 118761052 [BMP2], 115217374 [BMP4], 115223387 [BMP7], 115223541 [BMP7], 115227036 [BMP8])
  115231476 [BMP2] group -> 115220704 [BMPR2]
  115212061 [NOG]/115227394 [NOG] -| 115231476 [BMP2] group
  115216249 [BAMBI] -| 115213859 [BMPR1B]/115210224 [ACVR1]
  the complex of 115218961 [SMAD4] + 115221704 [SMAD1] => 115228298 [ID4]
  115209072 [ERK] -| 115221704 [SMAD1]; 115226545 [SMAD3]
  115226545 [SMAD3] -> 115218961 [SMAD4]
  115213992 [TMEM53]/115215007 [TMEM53] -| 115221704 [SMAD1]
  115210733 [LEMD3] -| 115221704 [SMAD1]; 115226545 [SMAD3]
  115216249 [BAMBI] -| 115215699 [TGFBR1]
  115215699 [TGFBR1] -> 115226545 [SMAD3] (phosphorylation)
  115218995 [SMAD6] -| 115226545 [SMAD3]; 115221704 [SMAD1]
  115218995 [SMAD6] --- 115212798 [SMURF]
  115212798 [SMURF] -| 115215699 [TGFBR1]
  115214902 [MADHIP] -+- 115226545 [SMAD3]
  the complex of 115218961 [SMAD4] + 115226545 [SMAD3] -> the complex of 115209915 [TFDP1] + 115221450 [E2F4_5]/115221451 [E2F4_5] + 115210305 [RBL1]
  the complex of 115209915 [TFDP1] + 115221450 [E2F4_5]/115221451 [E2F4_5] + 115210305 [RBL1] =| 115216647 [MYC]
  the complex of 115211812 [SKP1] + 115210321 [CUL1]/115212928 [CUL1] + 115218629 [RBX1] -| 115226545 [SMAD3]
  115220823 [SKI] --- the complex of 115224827 [NCOR1] + 115226524 [HDAC1_2] + 115219634 [SIN3A]
  the complex of 115220823 [SKI] + 115224827 [NCOR1] + 115226524 [HDAC1_2] + 115219634 [SIN3A] -| 115218961 [SMAD4]
  115215153 [TGIF1] group (115215153 [TGIF1], 118766915 [TGIF1], 115215102 [TGIF2], 118766891 [TGIF2]) -| 115226545 [SMAD3]
  115216249 [BAMBI] -| 115210224 [ACVR1]
  115210224 [ACVR1] -> 115226545 [SMAD3] (phosphorylation)
  115217011 [RHOA]/115227753 [RHOA]/118761347 [RHOA] -> 115215193 [ROCK1]
  115210590 [NODAL] -> 115220851 [ACVR2B]/115231493 [ACVR2B]

Genes
  115212061: noggin-3-like [K04658]
  115227394: noggin-2-like [K04658]
  115217655: gremlin-2-like [K23318]
  115220567: follistatin-like [K04661]
  115227489: uncharacterized protein LOC115227489 [K21283]
  115231476: bone morphogenetic protein 2-A-like isoform X1 [K21283]
  118761052: uncharacterized protein LOC118761052 [K21283]
  115217374: bone morphogenetic protein 2-like isoform X1 [K04662]
  115223387: bone morphogenetic protein 7-like [K16621]
  115223541: bone morphogenetic protein 7 [K16621]
  115227036: bone morphogenetic protein 5-like [K16622]
  115217908: uncharacterized protein LOC115217908 [K23377]
  115210590: nodal homolog [K04666]
  115213859: bone morphogenetic protein receptor type-1B [K13578; EC 2.7.11.30]
  115210224: serine/threonine-protein kinase receptor R3 isoform X3 [K04675; EC 2.7.11.30]
  115220704: serine/threonine-protein kinase par-1 isoform X1 [K04671; EC 2.7.11.30]
  115216496: neogenin-like isoform X8 [K06766]
  115230021: RGM domain family member B [K23096]
  115215699: TGF-beta receptor type-1-like [K04674; EC 2.7.11.30]
  115220851: activin receptor type-2B-like isoform X1 [K13596; EC 2.7.11.30]
  115231493: activin receptor type-2A-like [K13596; EC 2.7.11.30]
  115216249: BMP and activin membrane-bound inhibitor homolog [K10162]
  115221704: protein mothers against dpp isoform X1 [K04676]
  115226545: mothers against decapentaplegic homolog 3 isoform X1 [K23605]
  115218961: mothers against decapentaplegic homolog 4 isoform X6 [K04501]
  115218995: mothers against decapentaplegic homolog 6 [K04677]
  115212798: E3 ubiquitin-protein ligase SMURF2 isoform X1 [K04678; EC 2.3.2.26]
  115214902: uncharacterized protein LOC115214902 isoform X1 [K04679]
  115218629: RING-box protein 1 [K03868; EC 2.3.2.32]
  115210321: cullin-1 [K03347]
  115212928: cullin-1 [K03347]
  115211812: S-phase kinase-associated protein 1 [K03094]
  115209072: mitogen-activated protein kinase 1 [K04371; EC 2.7.11.24]
  115213992: transmembrane protein 53-like [K28359]
  115215007: transmembrane protein 53-like [K28359]
  115210733: inner nuclear membrane protein Man1 [K19410]
  115217011: ras-like GTP-binding protein RHO [K04513]
  115227753: rho-related GTP-binding protein RhoB-like [K04513]
  118761347: GTP-binding protein rho4-like [K04513]
  115215193: rho-associated protein kinase 2 isoform X1 [K04514; EC 2.7.11.39]
  115211610: serine/threonine-protein phosphatase 2A 65 kDa regulatory subunit A alpha isoform isoform X1 [K03456]
  115222822: serine/threonine-protein phosphatase PP2A [K04382; EC 3.1.3.16]
  115222858: serine/threonine-protein phosphatase 2A catalytic subunit beta isoform [K04382; EC 3.1.3.16]
  115228298: DNA-binding protein inhibitor ID-2 [K17695]
  115210305: retinoblastoma-like protein 1 isoform X1 [K04681]
  115221450: transcription factor E2F5-like [K04682]
  115221451: transcription factor E2F5 [K04682]
  115209915: transcription factor Dp-1 isoform X1 [K04683]
  115222459: LOW QUALITY PROTEIN: histone lysine acetyltransferase CREBBP-like [K04498; EC 2.3.1.48]
  115220823: ski oncogene isoform X1 [K26503]
  115219634: paired amphipathic helix protein Sin3a isoform X1 [K11644]
  115226524: histone deacetylase 2 isoform X1 [K06067; EC 3.5.1.98]
  115224827: nuclear receptor corepressor 1 isoform X14 [K04650]
  115215153: homeobox protein PKNOX1 [K19383]
  118766915: uncharacterized protein LOC118766915 [K19383]
  115215102: homeobox protein TGIF2 isoform X2 [K19553]
  118766891: transcriptional regulator GZF3-like [K19553]
  115216647: myc proto-oncogene protein [K04377]
